Organism: Avicennia marina
Source: MapMan bin assignment (PLAZA 5.0)

Genes assigned to this bin (1):
- MSTRG.2519

MapMan bin: Protein homeostasis > ubiquitin-proteasome system > ubiquitin-fold protein deconjugation > ubiquitin deconjugation > UBP deubiquitinase activities > deubiquitinase (UBP27)
Identifier: 19.2.3.1.1.12
Parent bin: Protein homeostasis > ubiquitin-proteasome system > ubiquitin-fold protein deconjugation > ubiquitin deconjugation > UBP deubiquitinase activities
